Cellular respiration > oxidative phosphorylation > cytochrome c > CCM cytochrome c maturation system (system I) > CcmABC complex > component CcmC
Erigeron canadensis, MapMan bin assignment (PLAZA 5.0)

Identifier: 2.4.4.2.1.3
Parent bin: Cellular respiration > oxidative phosphorylation > cytochrome c > CCM cytochrome c maturation system (system I) > CcmABC complex

Genes assigned to this bin (1):
- ECA039G0021
